Pathway: Caprolactam degradation - Bradyrhizobium barranii subsp. barranii
KEGG pathway bban00930
Organism: Bradyrhizobium barranii subsp. barranii (Prokaryotes > Bacteria > Alphaproteobacteria > Bradyrhizobium)
Genes are placed on KEGG's reference pathway by orthology. The organism may not use every step.
Class: Metabolism > Xenobiotics biodegradation and metabolism

Reactions
epsilon-Caprolactone => 6-Hydroxyhexanoic acid. epsilon-Caprolactone + H2O <=> 6-Hydroxyhexanoic acid (R03751, EC 3.1.1.17). Catalysed by gluconolactonase: J4G43_003365, J4G43_016170, J4G43_016215, J4G43_016895, J4G43_019375, J4G43_038265, J4G43_041260.
5-Carboxy-2-pentenoyl-CoA => (3S)-3-Hydroxyadipyl-CoA. 5-Carboxy-2-pentenoyl-CoA + H2O <=> (3S)-3-Hydroxyadipyl-CoA (R06942, EC 4.2.1.17). Catalysed by enoyl-CoA hydratase: J4G43_017280; 3-hydroxyacyl-CoA dehydrogenase / enoyl-CoA hydratase / 3-hydroxybutyryl-CoA epimerase: J4G43_013330, J4G43_048690.
(3S)-3-Hydroxyadipyl-CoA => 3-Oxoadipyl-CoA. (3S)-3-Hydroxyadipyl-CoA + NAD+ <=> 3-Oxoadipyl-CoA + NADH + H+ (R06941, EC 1.1.1.35). Catalysed by 3-hydroxyacyl-CoA dehydrogenase / enoyl-CoA hydratase / 3-hydroxybutyryl-CoA epimerase: J4G43_013330, J4G43_048690.
Cyclohexyl isocyanide => N-Cyclohexylformamide. N-Cyclohexylformamide <=> Cyclohexyl isocyanide + H2O (R05771, EC 4.2.1.103). Catalysed by cyclohexyl-isocyanide hydratase: J4G43_024640.
